Organism: Seonamhaeicola maritimus. Proteins placed by automatic annotation (unreviewed entries).

Sub-pathway: L-alanine and anthranilate from L-kynurenine
Step 1 of 1: kynureninase (EC 3.7.1.3). Genes: kynU (FUA22_02370, A0A5C7GKE6)
  3-hydroxy-L-kynurenine + H2O = 3-hydroxyanthranilate + L-alanine + H(+) [RHEA:25143]
  L-kynurenine + H2O = anthranilate + L-alanine + H(+) [RHEA:16813]

Pathway: L-kynurenine degradation (amino-acid degradation) in Seonamhaeicola maritimus.
